5-phospho-alpha-D-ribose 1-diphosphate biosynthesis in Amphiplicatus metriothermophilus

Class: Metabolic intermediate biosynthesis. Proteins placed by automatic annotation (unreviewed entries).

Sub-pathway: 5-phospho-alpha-D-ribose 1-diphosphate from D-ribose 5-phosphate (route I)
Step 1 of 1: ribose-phosphate diphosphokinase (EC 2.7.6.1). Genes: prs (SAMN06297382_2490, A0A239PX54)
  D-ribose 5-phosphate + ATP = 5-phospho-alpha-D-ribose 1-diphosphate + AMP + H(+) [RHEA:15609]
